Glycolysis / Gluconeogenesis in Photobacterium phosphoreum
Subsystem of Photobacterium_phosphoreum_S19_bc15__testmultiplegenomes.RAST.fbamodel (TheMEMOLab/SalmonMicrobialGenomeAtlas_SMGA), a genome-scale metabolic model of Photobacterium phosphoreum. It holds 19 reactions and 35 genes.
The model file names no subsystems; reactions are grouped by the subsystem or pathway that their identifiers have in BiGG, VMH, KEGG or MetaCyc, so a group may be only a fragment of its pathway.

- ATP + Oxaloacetate -> ADP + CO2 + Phosphoenolpyruvate in the cytosol_0. ATP oxaloacetate carboxy lyase transphosphorylatingphosphoenolpyruvate forming (EC 4.1.1.49), encoded by Photobacterium_phosphoreum_S19_bc15__testmultiplegenomes.RAST.CDS.221.
- ADP + Phosphoenolpyruvate + H+ -> ATP + Pyruvate in the cytosol_0. ATP pyruvate 2 O phosphotransferase (EC 2.7.1.40), encoded by Photobacterium_phosphoreum_S19_bc15__testmultiplegenomes.RAST.CDS.4435 or Photobacterium_phosphoreum_S19_bc15__testmultiplegenomes.RAST.CDS.16 or Photobacterium_phosphoreum_S19_bc15__testmultiplegenomes.RAST.CDS.2327.
- NAD + L-Lactate <-> NADH + Pyruvate + H+ in the cytosol_0. (S)-Lactate:NAD+ oxidoreductase (EC 1.1.1.27), encoded by Photobacterium_phosphoreum_S19_bc15__testmultiplegenomes.RAST.CDS.1883.
- Pyruvate + TPP + H+ -> CO2 + 2-Hydroxyethyl-ThPP in the cytosol_0. pyruvate thiamin diphosphate acetaldehydetransferase decarboxylating (EC 1.2.4.1, 2.2.1.6, 4.1.1.1), encoded by Photobacterium_phosphoreum_S19_bc15__testmultiplegenomes.RAST.CDS.1539 or ((Photobacterium_phosphoreum_S19_bc15__testmultiplegenomes.RAST.CDS.318 or Photobacterium_phosphoreum_S19_bc15__testmultiplegenomes.RAST.CDS.19) and (Photobacterium_phosphoreum_S19_bc15__testmultiplegenomes.RAST.CDS.20 or Photobacterium_phosphoreum_S19_bc15__testmultiplegenomes.RAST.CDS.317)) or Photobacterium_phosphoreum_S19_bc15__testmultiplegenomes.RAST.CDS.3525 or Photobacterium_phosphoreum_S19_bc15__testmultiplegenomes.RAST.CDS.734.
- Lipoamide + 2-Hydroxyethyl-ThPP -> TPP + S-Acetyldihydrolipoamide in the cytosol_0. 2-(alpha-Hydroxyethyl)thiamine diphosphate:lipoamide (EC 1.2.4.1), encoded by Photobacterium_phosphoreum_S19_bc15__testmultiplegenomes.RAST.CDS.734.
- CoA + S-Acetyldihydrolipoamide -> Acetyl-CoA + Dihydrolipoamide in the cytosol_0. acetyl-CoA:enzyme N6-(dihydrolipoyl)lysine S-acetyltransferase (EC 2.3.1.12), encoded by Photobacterium_phosphoreum_S19_bc15__testmultiplegenomes.RAST.CDS.735.
- 2-Hydroxyethyl-ThPP -> TPP + Acetaldehyde in the cytosol_0. rxn00544 (EC 4.1.1.1), encoded by Photobacterium_phosphoreum_S19_bc15__testmultiplegenomes.RAST.CDS.3525.
- H2O + NAD + Acetaldehyde -> NADH + Acetate + 2 H+ in the cytosol_0. Acetaldehyde:NAD+ oxidoreductase (EC 1.2.1.3, 1.2.1.5), encoded by Photobacterium_phosphoreum_S19_bc15__testmultiplegenomes.RAST.CDS.4074.
- ATP + CoA + Acetate -> PPi + AMP + Acetyl-CoA + H+ in the cytosol_0. Acetate:CoA ligase (AMP-forming) (EC 6.2.1.1), encoded by Photobacterium_phosphoreum_S19_bc15__testmultiplegenomes.RAST.CDS.145 or Photobacterium_phosphoreum_S19_bc15__testmultiplegenomes.RAST.CDS.146.
- NAD + Ethanol <-> NADH + H+ + Acetaldehyde in the cytosol_0. Ethanol:NAD+ oxidoreductase (EC 1.1.1.1, 1.1.1.71), encoded by Photobacterium_phosphoreum_S19_bc15__testmultiplegenomes.RAST.CDS.796 or Photobacterium_phosphoreum_S19_bc15__testmultiplegenomes.RAST.CDS.3482 or Photobacterium_phosphoreum_S19_bc15__testmultiplegenomes.RAST.CDS.785 or Photobacterium_phosphoreum_S19_bc15__testmultiplegenomes.RAST.CDS.2399 or Photobacterium_phosphoreum_S19_bc15__testmultiplegenomes.RAST.CDS.2440 or Photobacterium_phosphoreum_S19_bc15__testmultiplegenomes.RAST.CDS.3483.
- H2O + NADP + Acetaldehyde -> NADPH + Acetate + 2 H+ in the cytosol_0. Acetaldehyde:NADP+ oxidoreductase (EC 1.2.1.3, 1.2.1.4, 1.2.1.5), encoded by Photobacterium_phosphoreum_S19_bc15__testmultiplegenomes.RAST.CDS.1039 or Photobacterium_phosphoreum_S19_bc15__testmultiplegenomes.RAST.CDS.3469 or Photobacterium_phosphoreum_S19_bc15__testmultiplegenomes.RAST.CDS.3244.
- 2-Phospho-D-glycerate <-> H2O + Phosphoenolpyruvate in the cytosol_0. 2 phospho D glycerate hydro lyase phosphoenolpyruvate forming (EC 4.2.1.11), encoded by Photobacterium_phosphoreum_S19_bc15__testmultiplegenomes.RAST.CDS.840.
- NAD + Phosphate + Glyceraldehyde3-phosphate <-> NADH + H+ + 1,3-Bisphospho-D-glycerate in the cytosol_0. D-Glyceraldehyde-3-phosphate:NAD+ oxidoreductase(phosphorylating) (EC 1.2.1.12, 1.2.1.59), encoded by Photobacterium_phosphoreum_S19_bc15__testmultiplegenomes.RAST.CDS.1210 or Photobacterium_phosphoreum_S19_bc15__testmultiplegenomes.RAST.CDS.1581.
- ATP + 3-Phosphoglycerate <-> ADP + 1,3-Bisphospho-D-glycerate in the cytosol_0. ATP:3-phospho-D-glycerate 1-phosphotransferase (EC 2.7.2.3), encoded by Photobacterium_phosphoreum_S19_bc15__testmultiplegenomes.RAST.CDS.800.
- beta-D-Glucose 6-phosphate <-> D-fructose-6-phosphate in the cytosol_0. beta-D-Glucose 6-phosphate ketol-isomerase (EC 5.3.1.9), encoded by Photobacterium_phosphoreum_S19_bc15__testmultiplegenomes.RAST.CDS.92.
- Glyceraldehyde3-phosphate <-> Glycerone-phosphate in the cytosol_0. D glyceraldehyde 3 phosphate aldose ketose isomerase (EC 5.3.1.1), encoded by Photobacterium_phosphoreum_S19_bc15__testmultiplegenomes.RAST.CDS.530.
- 2-Phospho-D-glycerate <-> 3-Phosphoglycerate in the cytosol_0. 2-Phospho-D-glycerate 2,3-phosphomutase (EC 5.4.2.1, 5.4.2.11, 5.4.2.12), encoded by Photobacterium_phosphoreum_S19_bc15__testmultiplegenomes.RAST.CDS.2034 or Photobacterium_phosphoreum_S19_bc15__testmultiplegenomes.RAST.CDS.517.
- Glucose-1-phosphate <-> D-glucose-6-phosphate in the cytosol_0. alpha-D-Glucose 1-phosphate 1,6-phosphomutase (EC 5.4.2.2, 5.4.2.5), encoded by Photobacterium_phosphoreum_S19_bc15__testmultiplegenomes.RAST.CDS.2500.
- D-Glucose <-> beta-D-Glucose in the cytosol_0. D glucose 1 epimerase (EC 5.1.3.3), encoded by Photobacterium_phosphoreum_S19_bc15__testmultiplegenomes.RAST.CDS.1609.

Genes: Photobacterium_phosphoreum_S19_bc15__testmultiplegenomes.RAST.CDS.221, Photobacterium_phosphoreum_S19_bc15__testmultiplegenomes.RAST.CDS.734, Photobacterium_phosphoreum_S19_bc15__testmultiplegenomes.RAST.CDS.3525, Photobacterium_phosphoreum_S19_bc15__testmultiplegenomes.RAST.CDS.4435, Photobacterium_phosphoreum_S19_bc15__testmultiplegenomes.RAST.CDS.16, Photobacterium_phosphoreum_S19_bc15__testmultiplegenomes.RAST.CDS.2327, Photobacterium_phosphoreum_S19_bc15__testmultiplegenomes.RAST.CDS.1210, Photobacterium_phosphoreum_S19_bc15__testmultiplegenomes.RAST.CDS.1581, Photobacterium_phosphoreum_S19_bc15__testmultiplegenomes.RAST.CDS.4074, Photobacterium_phosphoreum_S19_bc15__testmultiplegenomes.RAST.CDS.92, Photobacterium_phosphoreum_S19_bc15__testmultiplegenomes.RAST.CDS.1883, Photobacterium_phosphoreum_S19_bc15__testmultiplegenomes.RAST.CDS.530, Photobacterium_phosphoreum_S19_bc15__testmultiplegenomes.RAST.CDS.735, Photobacterium_phosphoreum_S19_bc15__testmultiplegenomes.RAST.CDS.800, Photobacterium_phosphoreum_S19_bc15__testmultiplegenomes.RAST.CDS.2034, Photobacterium_phosphoreum_S19_bc15__testmultiplegenomes.RAST.CDS.517, Photobacterium_phosphoreum_S19_bc15__testmultiplegenomes.RAST.CDS.796, Photobacterium_phosphoreum_S19_bc15__testmultiplegenomes.RAST.CDS.3482, Photobacterium_phosphoreum_S19_bc15__testmultiplegenomes.RAST.CDS.785, Photobacterium_phosphoreum_S19_bc15__testmultiplegenomes.RAST.CDS.2399, Photobacterium_phosphoreum_S19_bc15__testmultiplegenomes.RAST.CDS.2440, Photobacterium_phosphoreum_S19_bc15__testmultiplegenomes.RAST.CDS.3483, Photobacterium_phosphoreum_S19_bc15__testmultiplegenomes.RAST.CDS.1539, Photobacterium_phosphoreum_S19_bc15__testmultiplegenomes.RAST.CDS.318, Photobacterium_phosphoreum_S19_bc15__testmultiplegenomes.RAST.CDS.19, Photobacterium_phosphoreum_S19_bc15__testmultiplegenomes.RAST.CDS.20, Photobacterium_phosphoreum_S19_bc15__testmultiplegenomes.RAST.CDS.317, Photobacterium_phosphoreum_S19_bc15__testmultiplegenomes.RAST.CDS.840, Photobacterium_phosphoreum_S19_bc15__testmultiplegenomes.RAST.CDS.145, Photobacterium_phosphoreum_S19_bc15__testmultiplegenomes.RAST.CDS.146, Photobacterium_phosphoreum_S19_bc15__testmultiplegenomes.RAST.CDS.1039, Photobacterium_phosphoreum_S19_bc15__testmultiplegenomes.RAST.CDS.3469, Photobacterium_phosphoreum_S19_bc15__testmultiplegenomes.RAST.CDS.3244, Photobacterium_phosphoreum_S19_bc15__testmultiplegenomes.RAST.CDS.2500, Photobacterium_phosphoreum_S19_bc15__testmultiplegenomes.RAST.CDS.1609